A KEGG organism pathway
Organism: Croceibacterium atlanticum (Prokaryotes > Bacteria > Alphaproteobacteria > Croceibacterium)
The steps and any description are KEGG's general ones. This genome's genes are matched to them by orthology.

## Reactions
UDP-glucose <=> UDP-glucuronate. UDP-glucose + H2O + 2 NAD+ <=> UDP-glucuronate + 2 NADH + 2 H+ (R00286, EC 1.1.1.22). Catalysed by UDPglucose 6-dehydrogenase: tuaD_1 (WYH_01794), tuaD_2 (WYH_01821).
D-Xylulose <=> D-Xylulose 5-phosphate. ATP + D-Xylulose <=> ADP + D-Xylulose 5-phosphate (R01639, EC 2.7.1.17). Catalysed by xylulokinase: xylB_2 (WYH_02195).
D-Glucose 1-phosphate => UDP-glucose. UTP + D-Glucose 1-phosphate <=> Diphosphate + UDP-glucose (R00289, EC 2.7.7.9). Catalysed by UTP--glucose-1-phosphate uridylyltransferase: gtaB (WYH_02124).
D-Xylose => D-Xylonolactone. D-Xylose + NAD+ <=> D-Xylonolactone + NADH + H+ (R01429, EC 1.1.1.175). Catalysed by D-xylose 1-dehydrogenase: ped (WYH_02215).
D-Xylonolactone <=> D-Xylonate. D-Xylonolactone + H2O <=> D-Xylonate (R02427, EC 3.1.1.110). Catalysed by xylono-1,5-lactonase: araB (WYH_02214).
D-Xylonate <=> 2-Dehydro-3-deoxy-D-xylonate. D-Xylonate <=> 2-Dehydro-3-deoxy-D-xylonate + H2O (R02429, EC 4.2.1.82). Catalysed by xylonate dehydratase: araC (WYH_02219).
2,5-Dioxopentanoate => 2-Oxoglutarate. 2,5-Dioxopentanoate + NADP+ + H2O <=> 2-Oxoglutarate + NADPH + H+ (R00264, EC 1.2.1.26). Catalysed by 2,5-dioxopentanoate dehydrogenase: aldH (WYH_02188).
D-Xylose <=> D-Xylulose (R01432, EC 5.3.1.5). Catalysed by xylose isomerase: xylA (WYH_02194).
Pectate => 4-(4-Deoxy-alpha-D-gluc-4-enuronosyl)-D-galacturonate. Pectate <=> 4-(4-Deoxy-alpha-D-gluc-4-enuronosyl)-D-galacturonate + Pectate (R02361, EC 4.2.2.2). Catalysed by pectate lyase: WYH_01802.
D-Ribulose 5-phosphate <=> D-Xylulose 5-phosphate (R01529, EC 5.1.3.1). Catalysed by ribulose-phosphate 3-epimerase: rpe (WYH_02179).

Name of this pathway: Pentose and glucuronate interconversions - Croceibacterium atlanticum
KEGG pathway aay00040
Class: Metabolism > Carbohydrate metabolism
